One subsystem of Lelliottia_amnigena_S32_bc32__testmultiplegenomes_RAST_fbamodel_SEED_model (TheMEMOLab/SalmonMicrobialGenomeAtlas_SMGA), a genome-scale metabolic model of Lelliottia amnigena: 7 reactions and 8 genes.
The model file names no subsystems; reactions are grouped by the subsystem or pathway that their identifiers have in BiGG, VMH, KEGG or MetaCyc, so a group may be only a fragment of its pathway.

1. 1,4-dihydroxy-2-naphthoate octaprenyltransferase, EC 2.5.1.74
   1-4-Dihydroxy-2-naphthoate + Farnesylfarnesylgeraniol -> CO2 + PPi + 2-Demethylmenaquinol 8  (cytosol_0)
   Genes: Lelliottia_amnigena_S32_bc32__testmultiplegenomes.RAST.CDS.2779

2. S-adenosylmethione:2-demthylmenaquinole methyltransferase (menaquinone 8), EC 2.1.1.163
   S-Adenosyl-L-methionine + 2-Demethylmenaquinol 8 <-> S-Adenosyl-homocysteine + H+ + Menaquinol 8  (cytosol_0)
   Genes: Lelliottia_amnigena_S32_bc32__testmultiplegenomes.RAST.CDS.2891

3. 5 demethylubiquinone 8 methyltransferase, EC 2.1.1.64
   S-Adenosyl-L-methionine + 2-Octaprenyl-3-methyl-5-hydroxy-6-methoxy-1,4-benzoquinol <-> S-Adenosyl-homocysteine + H+ + Ubiquinol-8  (cytosol_0)
   Genes: Lelliottia_amnigena_S32_bc32__testmultiplegenomes.RAST.CDS.4519

4. 2-Octaprenyl-6-methoxy-benzoquinol methylase, EC 2.1.1.201
   S-Adenosyl-L-methionine + 2-Octaprenyl-6-methoxy-1,4-benzoquinol <-> S-Adenosyl-homocysteine + H+ + 2-Octaprenyl3-methyl-6-methoxy- 1,4-benzoquinol  (cytosol_0)
   Genes: Lelliottia_amnigena_S32_bc32__testmultiplegenomes.RAST.CDS.2891

5. GTP 7,8-8,9-dihydrolase, EC 3.5.4.16
   H2O + GTP -> Formate + H+ + 7,8-Dihydroneopterin 3'-triphosphate  (cytosol_0)
   Genes: Lelliottia_amnigena_S32_bc32__testmultiplegenomes.RAST.CDS.4586 or Lelliottia_amnigena_S32_bc32__testmultiplegenomes.RAST.CDS.4585

6. rxn00418, EC 2.7.7.-
   ATP + L-Serine -> PPi + (L-Seryl)adenylate  (cytosol_0)
   Genes: Lelliottia_amnigena_S32_bc32__testmultiplegenomes.RAST.CDS.1257 or Lelliottia_amnigena_S32_bc32__testmultiplegenomes.RAST.CDS.1256

7. ATP:2,3-dihydroxybenzoate adenylyltransferase, EC 2.7.7.58
   ATP + 2,3-Dihydroxybenzoate -> PPi + (2,3-Dihydroxybenzoyl)adenylate  (cytosol_0)
   Genes: Lelliottia_amnigena_S32_bc32__testmultiplegenomes.RAST.CDS.1248

Subsystem: superpathway of chorismate metabolism